# Cyanoamino acid metabolism - Xanthomonas hortorum pv. gardneri
KEGG pathway xga00460
Organism: Xanthomonas hortorum pv. gardneri (Prokaryotes > Bacteria > other Gammaproteobacteria > Xanthomonas)
Genes are placed on KEGG's reference pathway by orthology. The organism may not use every step.
Class: Metabolism > Metabolism of other amino acids

Reactions:
- L-Asparagine => L-Aspartate. L-Asparagine + H2O <=> L-Aspartate + Ammonia (R00485, EC 3.5.1.1). Catalysed by L-asparaginase: BI317_05460; L-asparaginase / beta-aspartyl-peptidase: BI317_23530.
- 3-Cyano-L-alanine => gamma-Glutamyl-beta-cyanoalanine. 3-Cyano-L-alanine + L-Glutamate <=> gamma-Glutamyl-beta-cyanoalanine + H2O (R03970, EC 2.3.2.2). Catalysed by gamma-glutamyltranspeptidase / glutathione hydrolase: BI317_10215.
- 3-Aminopropiononitrile => gamma-Glutamyl-beta-aminopropiononitrile. 3-Aminopropiononitrile + L-Glutamate <=> gamma-Glutamyl-beta-aminopropiononitrile + H2O (R03971, EC 2.3.2.2). Catalysed by gamma-glutamyltranspeptidase / glutathione hydrolase: BI317_10215.
- Dhurrin => (S)-4-Hydroxymandelonitrile. Dhurrin + H2O <=> (S)-4-Hydroxymandelonitrile + beta-D-Glucose (R10035, EC 3.2.1.21). Catalysed by beta-glucosidase: BI317_03160, BI317_17320, BI317_06930, BI317_01555, BI317_14105, BI317_08495, BI317_08950.
- Glycine <=> L-Serine. 5,10-Methylenetetrahydrofolate + Glycine + H2O <=> Tetrahydrofolate + L-Serine (R00945, EC 2.1.2.1). Catalysed by glycine hydroxymethyltransferase: glyA (BI317_04540).
- Prunasin => Mandelonitrile. Prunasin + H2O <=> Mandelonitrile + D-Glucose (R02558, EC 3.2.1.21). Catalysed by beta-glucosidase: BI317_03160, BI317_17320, BI317_06930, BI317_01555, BI317_14105, BI317_08495, BI317_08950.
- Amygdalin => Prunasin. Prunasin + D-Glucose <=> Amygdalin + H2O (R02985, EC 3.2.1.21). Catalysed by beta-glucosidase: BI317_03160, BI317_17320, BI317_06930, BI317_01555, BI317_14105, BI317_08495, BI317_08950.
- Lotaustralin => (2R)-2-Hydroxy-2-methylbutanenitrile. Lotaustralin + H2O <=> (2R)-2-Hydroxy-2-methylbutanenitrile + beta-D-Glucose (R10039, EC 3.2.1.21). Catalysed by beta-glucosidase: BI317_03160, BI317_17320, BI317_06930, BI317_01555, BI317_14105, BI317_08495, BI317_08950.
- Linamarin => Acetone cyanohydrin. Linamarin + H2O <=> Acetone cyanohydrin + beta-D-Glucose (R10040, EC 3.2.1.21). Catalysed by beta-glucosidase: BI317_03160, BI317_17320, BI317_06930, BI317_01555, BI317_14105, BI317_08495, BI317_08950.
